A KEGG organism pathway
Organism: Xanthomonas fragariae (Prokaryotes > Bacteria > other Gammaproteobacteria > Xanthomonas)
Derived from the reference map by orthology, which does not show that the pathway is active here.

## Interactions and regulation (reference wiring, genes placed by orthology)
  Key: -> activation, -| inhibition, => induced expression, =| repressed expression, --- binding, -+- dissociation, ..> indirect effect, -/- lost interaction, ... state change.
  BER92_09540 [cheA]/BER92_10480 [cheA] -> BER92_09545 [cheY]/BER92_10470 [cheY]; BER92_09465 [cheB]/BER92_17135 [cheBR]; BER92_10240 [cheV] (phosphorylation)
  BER92_09465 [cheB]/BER92_17135 [cheBR] -> BER92_08600 [mcp] group (BER92_08600 [mcp], BER92_09495 [mcp], BER92_09505 [mcp], BER92_09510 [mcp], BER92_09520 [mcp], BER92_10190 [mcp], BER92_14585 [mcp]) (demethylation, inhibition)
  BER92_08600 [mcp] group -> the complex of BER92_09485 [cheW]/BER92_09555 [cheW] + BER92_09540 [cheA]/BER92_10480 [cheA]
  BER92_09545 [cheY]/BER92_10470 [cheY] ..> the complex of BER92_10405 [fliN] + BER92_10400 [fliM] + BER92_10370 [fliG]
  the complex of BER92_10405 [fliN] + BER92_10400 [fliM] + BER92_10370 [fliG] ..> the complex of motC/BER92_16100 [motA] + BER92_09565 [motB]/BER92_16105 [motB]
  BER92_09470 [cheD] -> BER92_08600 [mcp] group
  BER92_09475 [cheR]/BER92_17135 [cheBR] -> BER92_08600 [mcp] group (methylation, inhibition)
  BER92_10475 [cheZ] -| BER92_09545 [cheY]/BER92_10470 [cheY] (dephosphorylation)
  BER92_10405 [fliN] -| BER92_09545 [cheY]/BER92_10470 [cheY] (dephosphorylation)

## Genes
  BER92_08600: chemotaxis protein [K03406]
  BER92_09495: chemotaxis protein [K03406]
  BER92_09505: chemotaxis protein [K03406]
  BER92_09510: chemotaxis protein [K03406]
  BER92_09520: chemotaxis protein [K03406]
  BER92_10190: chemotaxis protein [K03406]
  BER92_14585: chemotaxis protein [K03406]
  BER92_09540: chemotaxis protein CheA [K03407; EC 2.7.13.3]
  BER92_10480: chemotaxis protein CheA [K03407; EC 2.7.13.3]
  BER92_09485: chemotaxis protein CheW [K03408]
  BER92_09555: chemotaxis protein [K03408]
  BER92_09545: Fis family transcriptional regulator [K03413]
  BER92_10470: histidine kinase [K03413]
  BER92_10475: chemotaxis protein [K03414]
  BER92_09465: chemotaxis response regulator protein-glutamate methylesterase [K03412; EC 3.1.1.61, 3.5.1.44]
  BER92_17135: methyltransferase [K13924; EC 2.1.1.80, 3.1.1.61]
  BER92_10240: chemotaxis protein CheW [K03415]
  BER92_09470: chemotaxis protein CheD [K03411; EC 3.5.1.44]
  BER92_09475: chemotaxis protein CheR [K00575; EC 2.1.1.80]
  BER92_10370: flagellar motor switch protein FliG [K02410]
  BER92_10400: flagellar motor switch protein FliM [K02416]
  BER92_10405: flagellar motor switch protein FliN [K02417]
  motC (BER92_09570): flagellar motor protein [K02556]
  BER92_16100: flagellar motor stator protein MotA [K02556]
  BER92_09565: flagellar motor protein MotD [K02557]
  BER92_16105: flagellar motor protein MotB [K02557]

This pathway is Bacterial chemotaxis - Xanthomonas fragariae.
KEGG pathway xfr02030
Class: Cellular Processes > Cell motility
